Pathway: RNA degradation - Mycobacterium lepraemurium
KEGG pathway mlp03018
Organism: Mycobacterium lepraemurium (Prokaryotes > Bacteria > Actinomycetota > Mycobacterium)
Genes are placed on KEGG's reference pathway by orthology. The organism may not use every step.
Class: Genetic Information Processing > Folding, sorting and degradation

[Genes]
  MLM_2786: ribonuclease E [K08300; EC 3.1.26.12]
  MLM_1111: enolase [K01689; EC 4.2.1.11]
  MLM_1427: polyribonucleotide nucleotidyltransferase [K00962; EC 2.7.7.8]
  MLM_1331: DEAD-box ATP-dependent RNA helicase CshA [K05592; EC 5.6.2.7]
  MLM_1387: transcription termination factor Rho [K03628]
  MLM_1473: ribonuclease [K12574; EC 3.1.-.-]
  MLM_3970: chaperone protein DnaK [K04043]
  MLM_3528: heat shock protein GroEL [K04077; EC 5.6.1.7]
  MLM_3874: heat shock protein 60 family chaperone GroEL [K04077; EC 5.6.1.7]
  MLM_3044: polyphosphate kinase [K00937; EC 2.7.4.1]
  MLM_4013: tRNA nucleotidyltransferase [K00974; EC 2.7.7.72, 3.1.3.-, 3.1.4.-]
